Organism: Falsirhodobacter algicola. Proteins placed by automatic annotation (unreviewed entries).

Other members. Genes: efp (GR316_05795, A0A8J8MSS0)

Pathway: polypeptide chain elongation (protein biosynthesis) in Falsirhodobacter algicola.
